Pathway: Folate transport and metabolism - Nostoc edaphicum
KEGG pathway ned04981
Organism: Nostoc edaphicum (Prokaryotes > Bacteria > Cyanobacteriota > Nostoc)
The steps and any description are KEGG's general ones. This genome's genes are matched to them by orthology.
Class: Organismal Systems > Digestive system

Genes
* HUN01_16085: 5-formyltetrahydrofolate cyclo-ligase [K01934; EC 6.3.3.2]
* HUN01_17705: serine hydroxymethyltransferase [K00600; EC 2.1.2.1]
* metH (HUN01_05140): methionine synthase [K00548; EC 2.1.1.13]
